FoF1-type ATP synthase in Parvimonas micra KCOM 1535 ChDC B708

Genome GCF_000800295.1 (Tissierellia); 1 of 12 orthologous groups present.

- AtpE, FoF1-type ATP synthase, membrane subunit c/Archaeal/vacuolar-type H+-ATPase, subunit K (COG0636; EC 7.1.2.2): NW74_RS02435 (WP_041953682.1, 140 aa)
Not found in this genome: AtpA (COG0056), AtpD (COG0055), AtpG (COG0224), AtpH (COG0712), AtpC (COG0355), AtpB (COG0356), AtpF (COG0711), AtpI (COG3312), AtpZ (COG5336), Atp1 (COG5756), AtpR (COG5757)
